Protein homeostasis > protein quality control > ER Quality Control (ERQC) machinery > BiP chaperone system > ERdj3B-BiP-SDF2 chaperone complex > chaperone component BiP
Solanum lycopersicum, MapMan bin assignment (PLAZA 5.0)

Identifier: 19.1.1.2.1.1
Parent bin: Protein homeostasis > protein quality control > ER Quality Control (ERQC) machinery > BiP chaperone system > ERdj3B-BiP-SDF2 chaperone complex

Genes assigned to this bin (3):
- LOC101265903 (heat shock 70 kDa protein 15-like)
- LOC101266200 (heat shock 70 kDa protein 15-like)
- LOC101255159 (heat shock 70 kDa protein 16)
